Tetrahydrofolate biosynthesis in Trinickia terrae

Class: Cofactor biosynthesis. Proteins placed by automatic annotation (unreviewed entries).

Sub-pathway: 7,8-dihydrofolate from 2-amino-4-hydroxy-6-hydroxymethyl-7,8-dihydropteridine diphosphate and 4-aminobenzoate
Step 2 of 2: tetrahydrofolate synthase (EC 6.3.2.17); dihydrofolate synthase (EC 6.3.2.12). Genes: folC (FAZ69_00125, A0A4U1IEM7)
  (6S)-5,6,7,8-tetrahydrofolyl-(gamma-L-Glu)(n) + L-glutamate + ATP = (6S)-5,6,7,8-tetrahydrofolyl-(gamma-L-Glu)(n+1) + ADP + phosphate + H(+) [RHEA:10580]
  7,8-dihydropteroate + L-glutamate + ATP = 7,8-dihydrofolate + ADP + phosphate + H(+) [RHEA:23584]
  (6R)-5,10-methylenetetrahydrofolyl-(gamma-L-Glu)(n) + L-glutamate + ATP = (6R)-5,10-methylenetetrahydrofolyl-(gamma-L-Glu)(n+1) + ADP + phosphate + H(+) [RHEA:51912]
  10-formyltetrahydrofolyl-(gamma-L-Glu)(n) + L-glutamate + ATP = 10-formyltetrahydrofolyl-(gamma-L-Glu)(n+1) + ADP + phosphate + H(+) [RHEA:51904]

Sub-pathway: 5,6,7,8-tetrahydrofolate from 7,8-dihydrofolate
Step 1 of 1: dihydrofolate reductase (EC 1.5.1.3). Genes: FAZ69_23210 (A0A4U1HRB8)
  (6S)-5,6,7,8-tetrahydrofolate + NADP(+) = 7,8-dihydrofolate + NADPH + H(+) [RHEA:15009]

Not placed at a step:
Other members. Genes: folK (FAZ69_06900, A0A4U1IBZ5)
